MapMan bin: Redox homeostasis > ascorbate-based redox regulation > ascorbate metabolism
Species: Helianthus annuus
Database: MapMan bin assignment (PLAZA 5.0)
Identifier: 10.5.6
Parent bin: Redox homeostasis > ascorbate-based redox regulation
Child terms with annotated genes: Redox homeostasis > ascorbate-based redox regulation > ascorbate metabolism > L-galactose biosynthesis pathway (19); Redox homeostasis > ascorbate-based redox regulation > ascorbate metabolism > L-gulose and D-gluconorate biosynthesis pathways (6); Redox homeostasis > ascorbate-based redox regulation > ascorbate metabolism > ascorbate transporter (2)

Redox homeostasis > ascorbate-based redox regulation > ascorbate metabolism > L-galactose biosynthesis pathway (19):
HanXRQChr06g0169891, HanXRQChr12g0375821, HanXRQChr11g0330631, HanXRQChr05g0159791, HanXRQChr15g0470601, HanXRQChr13g0423551, HanXRQChr03g0092631, HanXRQChr17g0559571, HanXRQChr09g0247091, HanXRQChr13g0391861, HanXRQChr04g0121661, HanXRQChr17g0559551, HanXRQChr08g0233541, HanXRQChr07g0201721, HanXRQChr16g0516531, HanXRQChr15g0471471, HanXRQChr09g0250811, HanXRQChr15g0496461, HanXRQChr10g0312651

Redox homeostasis > ascorbate-based redox regulation > ascorbate metabolism > L-gulose and D-gluconorate biosynthesis pathways (6):
HanXRQChr10g0279341 HanXRQChr13g0396541 HanXRQChr09g0270051 HanXRQChr15g0496021 HanXRQChr09g0269991 HanXRQChr09g0270021

Redox homeostasis > ascorbate-based redox regulation > ascorbate metabolism > ascorbate transporter (2):
HanXRQChr06g0169971, HanXRQChr16g0504111
